Urate degradation in Mycena sanguinolenta

Class: Purine metabolism. Proteins placed by automatic annotation (unreviewed entries).

Sub-pathway: (S)-allantoin from urate
Step 1 of 3: factor independent urate hydroxylase (EC 1.7.3.3). Genes: MSAN_00597100 (A0A8H6ZAK0)
  urate + O2 + H2O = 5-hydroxyisourate + H2O2 [RHEA:21368]
